Organism: Xenopus tropicalis

Inferred computationally, by protein orthology, from the curated human pathway; names of forms and residue numbers follow that pathway's proteins.

Steps in order:

Step 1: mTORC1 phosphorylation of RPS6KB1 (S6K)
ATP + S6K1 -> ADP + p-T389/412-S6K1
Location: cytosol
Catalysed by: Active mTORC1 complex [lysosomal membrane], protein serine/threonine kinase activity (EC 2.7.11.-)
Inhibited by: mTORC1 with p-S722,S792-RPTOR:Ragulator:Rag:GNP:RHEB:GTP [lysosomal membrane]
Where:
  S6K1 = any of RPS6KB1-1, RPS6KB1-2
  p-T389/412-S6K1 = any of p-T389-RPS6KB1-2 (rps6kb1), p-T412-RPS6KB1-1 (rps6kb1)
  p-T389-RPS6KB1-2 (rps6kb1): with O-phospho-L-threonine at 389
  p-T412-RPS6KB1-1 (rps6kb1): with O-phospho-L-threonine at 412
  Active mTORC1 complex = complex of mTORC1:Ragulator:RagA,B:GTP:RagC,D:GDP:SLC38A9, RHEB:GTP
  mTORC1:Ragulator:RagA,B:GTP:RagC,D:GDP:SLC38A9 = complex of mTORC1, Ragulator:RagA,B:GTP:RagC,D:GDP:SLC38A9
  mTORC1 = complex of RPTOR, MLST8, Ghost homologue of MTOR
  Ragulator:RagA,B:GTP:RagC,D:GDP:SLC38A9 = complex of Ghost homologue of SLC38A9, Ragulator:RagA,B:GTP:RagC,D:GDP
  Ragulator:RagA,B:GTP:RagC,D:GDP = complex of RagA,B:GTP:RagC,D:GDP, Ragulator
  RagA,B:GTP:RagC,D:GDP = complex of RRAGC,RRAGD:GDP, RRAGA, RRAGB:GTP
  RRAGC,RRAGD:GDP = any of RRAGC:GDP, RRAGD:GDP
  RRAGC:GDP = complex of RRAGC, GDP
  RRAGD:GDP = complex of GDP, RRAGD
  RRAGA, RRAGB:GTP = any of RRAGA:GTP, RRAGB:GTP
  RRAGA:GTP = complex of RRAGA, GTP
  RRAGB:GTP = complex of rraga, GTP
  Ragulator = complex of lamtor2, lamtor3 (lamtor3l), lamtor1, lamtor4, lamtor5
  RHEB:GTP = complex of GTP, RHEB
  mTORC1 with p-S722,S792-RPTOR:Ragulator:Rag:GNP:RHEB:GTP = complex of mTORC1 with p-RPTOR:Ragulator:Rag:GNP, RHEB:GTP
  mTORC1 with p-RPTOR:Ragulator:Rag:GNP = complex of mTORC1 with p-S722,S792-RPTOR, Ragulator:RagA,B:GTP:RagC,D:GDP:SLC38A9
  mTORC1 with p-S722,S792-RPTOR = complex of MLST8, Ghost homologue of MTOR, phospho-rptor
  phospho-rptor: with O-phospho-L-serine at 722, O-phospho-L-serine at 792
Evidence (PubMed): 21602892, 15809305
Follows, from another pathway: Formation of active mTORC1 complex
Leads to: step 2, step 5, step 4, step 3

Step 2: Phosphorylation and activation of eIF4G by activated S6K1
3 ATP + EIF4G1 -> 3 ADP + phospho-eif4g1
Location: cytosol
Catalysed by: p-T389/412-S6K1, protein serine/threonine kinase activity (EC 2.7.11.-)
Where:
  phospho-eif4g1: with O-phospho-L-serine at 1147, O-phospho-L-serine at 1185, O-phospho-L-serine at 1231
Evidence (PubMed): 10654941, 15314020

Step 3: Phosphorylation of Ribosomal protein S6 by activated S6K1
RPS6 + 5 ATP -> 5 ADP + phospho-rps6
Location: cytosol
Catalysed by: p-T389/412-S6K1, protein serine/threonine kinase activity (EC 2.7.11.-)
Where:
  phospho-rps6: with O-phospho-L-serine at 235, O-phospho-L-serine at 236, O-phospho-L-serine at 240, O-phospho-L-serine at 244, O-phospho-L-serine at 247
Evidence (PubMed): 15809305

Step 4: Phosphorylation and inactivation of eEF2K by activated S6K1
EEF2K + ATP -> phospho-eef2k + ADP
Location: cytosol
Catalysed by: p-T389/412-S6K1, protein serine/threonine kinase activity (EC 2.7.11.-)
Where:
  phospho-eef2k: with O-phospho-L-serine at 366
Evidence (PubMed): 15809305

Step 5: Phosphorylation and activation of eIF4B by activated S6K1
ATP + EIF4B -> ADP + phospho-eif4b
Location: cytosol
Catalysed by: p-T389/412-S6K1, protein serine/threonine kinase activity (EC 2.7.11.-)
Where:
  phospho-eif4b: with O-phospho-L-serine at 422
Evidence (PubMed): 15314020

Genes (16): eef2k, eif4b, eif4g1, lamtor1, lamtor2, lamtor3l, lamtor4, lamtor5, mlst8, rheb, rps6, rps6kb1, rptor, rraga, rragc, rragd

These steps make up the pathway: mTORC1-mediated signalling
Reactome R-XTR-166208

Part of: MTOR signalling

Evidence (PubMed): 23641065, 12766776, 18411301, 24529380, 14651849, 20381137, 17712357, 22980980, 24337580, 24529379, 18497260, 17613433, 22500797, 22795129, 25184042, 18439900